A KEGG organism pathway
Organism: Leptotrichia trevisanii (Prokaryotes > Bacteria > Fusobacteriota > Leptotrichia)
The steps and any description are KEGG's general ones. This genome's genes are matched to them by orthology.
Only part of this genome's gene assignments is listed here.

Interactions and regulation (reference wiring, genes placed by orthology)
- Key: -> activation, -| inhibition, => induced expression, =| repressed expression, --- binding, -+- dissociation, ..> indirect effect, -/- lost interaction, ... state change.
- JMUB4039_1279 [lpxA] -> KDO2-lipid A

Genes
- JMUB4039_1279: UDP-N-acetylglucosamine acyltransferase [K00677; EC 2.3.1.129]
- JMUB4039_0059: N-acetylmuramoyl-L-alanineamidase [K01448; EC 3.5.1.28]
- JMUB4039_2306: cell wall hydrolase\/autolysin [K01448; EC 3.5.1.28]
- JMUB4039_0096: serine protease [K04771; EC 3.4.21.107]
- JMUB4039_1567: 2-alkenal reductase [K04771; EC 3.4.21.107]

This pathway is Cationic antimicrobial peptide (CAMP) resistance - Leptotrichia trevisanii.
KEGG pathway lte01503
Class: Human Diseases > Drug resistance: antimicrobial
